Type II secretion/Type IV pili in Labrys KNU-23

Genome GCF_008330945.1 (Alphaproteobacteria); 2 of 27 orthologous groups present.

- GspD, Type II/type III secretion systems/type IV pilus secretin GspD/PulD/PilQ/YscC/InvG/EscC/HrcC,GspD/ SctC family (COG1450): FZC33_RS03545 (WP_149250713.1, 215 aa)
- PilF, Type IV pilus assembly pilotin PilF, contains TPR repeats (COG3063): FZC33_RS03635 (WP_149249616.1, 582 aa), FZC33_RS04320 (WP_149249743.1, 417 aa), FZC33_RS19425 (WP_149252564.1, 655 aa), FZC33_RS19445 (WP_187829810.1, 612 aa), FZC33_RS19450 (WP_149252569.1, 657 aa), FZC33_RS26965 (WP_149253934.1, 408 aa)
Not found in this genome: EpsS (COG6003), FimT (COG4970), GspC (COG3031), GspE (COG2804), GspF (COG1459), GspL (COG4972), GspM (COG3166), GspN (COG6001), GspO (COG1989), GspO (COG2165), GspS (COG6002), ComE (COG4796), PulJ (COG4795), PilO (COG3167), FimV (COG3170), PilA (COG4969), PilE (COG4968), PilJ (COG6004), PilT (COG2805), PilV (COG4967), PilW (COG4966), PilX (COG4726), PilY1 (COG3419), PilX2 (COG6006), PilY2 (COG6005)
